Organism: Mucilaginibacter pineti. Proteins placed by automatic annotation (unreviewed entries).

Member: gamma-glutamyltransferase (EC 2.3.2.2); glutathione gamma-glutamate hydrolase (EC 3.4.19.13). Genes: SAMN05216464_10691 (A0A1G7CTB7)
  an N-terminal (5-L-glutamyl)-[peptide] + an alpha-amino acid = 5-L-glutamyl amino acid + an N-terminal L-alpha-aminoacyl-[peptide] [RHEA:23904]
  glutathione + H2O = L-cysteinylglycine + L-glutamate [RHEA:28807]
  an S-substituted glutathione + H2O = an S-substituted L-cysteinylglycine + L-glutamate [RHEA:59468]

Pathway: glutathione metabolism (sulfur metabolism) in Mucilaginibacter pineti.
